Organism: Lacipirellula limnantheis. Proteins placed by automatic annotation (unreviewed entries).

Member: galactokinase (EC 2.7.1.6). Genes: galK (I41_43480, A0A517U3D6)
  alpha-D-galactose + ATP = alpha-D-galactose 1-phosphate + ADP + H(+) [RHEA:13553]
Member: UDP-glucose 4-epimerase (EC 5.1.3.2). Genes: galE (I41_10030, A0A517TTZ2)
  UDP-alpha-D-glucose = UDP-alpha-D-galactose [RHEA:22168]
Other members. Genes: galT (I41_52380, A0A517U5W4)

Pathway: galactose metabolism (carbohydrate metabolism) in Lacipirellula limnantheis.
